MapMan bin: Phytohormone action > cytokinin > transport > cytokinin transporter (ABCG14)
Species: Carica papaya
Database: MapMan bin assignment (PLAZA 5.0)
Identifier: 11.4.4.1
Parent bin: Phytohormone action > cytokinin > transport

Genes assigned to this bin (1):
- Cpa.g.sc1.239
